A KEGG organism pathway
Organism: Bordetella avium (Prokaryotes > Bacteria > Betaproteobacteria > Bordetella)
Derived from the reference map by orthology, which does not show that the pathway is active here.

## Reaction sequence 1 (genes listed for only part of it)
1. UDP-N-acetyl-alpha-D-glucosamine => UDP-3-O-(3-hydroxytetradecanoyl)-N-acetylglucosamine. (3R)-3-Hydroxytetradecanoyl-[acyl-carrier protein] + UDP-N-acetyl-alpha-D-glucosamine <=> Acyl-carrier protein + UDP-3-O-(3-hydroxytetradecanoyl)-N-acetylglucosamine (R04567, EC 2.3.1.129). Catalysed by UDP-N-acetylglucosamine acyltransferase: lpxA (BAV1746).
2. UDP-3-O-(3-hydroxytetradecanoyl)-N-acetylglucosamine => UDP-3-O-(3-hydroxytetradecanoyl)-D-glucosamine. UDP-3-O-(3-hydroxytetradecanoyl)-N-acetylglucosamine + H2O <=> UDP-3-O-(3-hydroxytetradecanoyl)-D-glucosamine + Acetate (R04587, EC 3.5.1.108). Catalysed by UDP-3-O-[3-hydroxymyristoyl] N-acetylglucosamine deacetylase: lpxC (BAV2873).
3. UDP-3-O-(3-hydroxytetradecanoyl)-D-glucosamine => UDP-2,3-bis(3-hydroxytetradecanoyl)glucosamine. UDP-3-O-(3-hydroxytetradecanoyl)-D-glucosamine + (3R)-3-Hydroxytetradecanoyl-[acyl-carrier protein] <=> UDP-2,3-bis(3-hydroxytetradecanoyl)glucosamine + Acyl-carrier protein (R04550, EC 2.3.1.191). Catalysed by UDP-3-O-[3-hydroxymyristoyl] glucosamine N-acyltransferase: lpxD (BAV1744).
4. UDP-2,3-bis(3-hydroxytetradecanoyl)glucosamine => Lipid X. UDP-2,3-bis(3-hydroxytetradecanoyl)glucosamine + H2O <=> UMP + Lipid X (R04549, EC 3.6.1.54). Catalysed by UDP-2,3-diacylglucosamine hydrolase: lpxH (BAV2565).
5. UDP-2,3-bis(3-hydroxytetradecanoyl)glucosamine + Lipid X => Lipid A disaccharide. UDP-2,3-bis(3-hydroxytetradecanoyl)glucosamine + Lipid X <=> UDP + Lipid A disaccharide (R04606, EC 2.4.1.182). Catalysed by lipid-A-disaccharide synthase: lpxB (BAV1747).
6. Lipid A disaccharide => 2,3,2'3'-Tetrakis(3-hydroxytetradecanoyl)-D-glucosaminyl-1,6-beta-D-glucosamine 1,4'-bisphosphate. ATP + Lipid A disaccharide <=> ADP + 2,3,2'3'-Tetrakis(3-hydroxytetradecanoyl)-D-glucosaminyl-1,6-beta-D-glucosamine 1,4'-bisphosphate (R04657, EC 2.7.1.130). Catalysed by tetraacyldisaccharide 4'-kinase: lpxK (BAV2100).
7. 2,3,2'3'-Tetrakis(3-hydroxytetradecanoyl)-D-glucosaminyl-1,6-beta-D-glucosamine 1,4'-bisphosphate => 3-Deoxy-D-manno-octulosonyl-lipid IV(A). 2,3,2'3'-Tetrakis(3-hydroxytetradecanoyl)-D-glucosaminyl-1,6-beta-D-glucosamine 1,4'-bisphosphate + CMP-3-deoxy-D-manno-octulosonate <=> 3-Deoxy-D-manno-octulosonyl-lipid IV(A) + CMP (R04658, EC 2.4.99.12). Catalysed by 3-deoxy-D-manno-octulosonic-acid transferase: waaA (BAV0126).
8. 3-Deoxy-D-manno-octulosonyl-lipid IV(A) => KDO2-lipid IVA. 3-Deoxy-D-manno-octulosonyl-lipid IV(A) + CMP-3-deoxy-D-manno-octulosonate <=> KDO2-lipid IVA + CMP (R05074, EC 2.4.99.13). Catalysed by 3-deoxy-D-manno-octulosonic-acid transferase: waaA.
9. KDO2-lipid IVA => Lauroyl-KDO2-lipid IV(A). Dodecanoyl-[acyl-carrier protein] + KDO2-lipid IVA <=> Lauroyl-KDO2-lipid IV(A) + Acyl-carrier protein (R05146, EC 2.3.1.241). Catalysed by Kdo2-lipid IVA lauroyltransferase/acyltransferase: htrB1 (BAV0156), htrB2 (BAV0157).
10. Lauroyl-KDO2-lipid IV(A) => KDO2-lipid A. Reaction R05075. No gene is listed for this step.

## Further reactions
  1-Dephospho-KDO2-lipid A => 1-PEtN-KDO2-lipid A. Phosphatidylethanolamine + 1-Dephospho-KDO2-lipid A <=> Diacylglycerol + 1-PEtN-KDO2-lipid A (R12202, EC 2.7.8.43). Catalysed by lipid A ethanolaminephosphotransferase: BAV0468.
  Lipid IIA => Lipid IIB. Palmitoylphosphatidylcholine + Lipid IIA <=> 2-Acyl-sn-glycero-3-phosphocholine + Lipid IIB (R12206, EC 2.3.1.251). Catalysed by lipid IVA palmitoyltransferase: pagP (BAV2864).
  2,3,2'3'-Tetrakis(3-hydroxytetradecanoyl)-D-glucosaminyl-1,6-beta-D-glucosamine 1,4'-bisphosphate => Lipid IVB. Palmitoylphosphatidylcholine + 2,3,2'3'-Tetrakis(3-hydroxytetradecanoyl)-D-glucosaminyl-1,6-beta-D-glucosamine 1,4'-bisphosphate <=> 2-Acyl-sn-glycero-3-phosphocholine + Lipid IVB (R12187, EC 2.3.1.251). Catalysed by lipid IVA palmitoyltransferase: pagP.
  Lipid IVB => Deacyl-lipid IVB. Lipid IVB + H2O <=> Deacyl-lipid IVB + (R)-3-Hydroxymyristic acid (R12198, EC 3.1.1.-). Catalysed by lipid A 3-O-deacylase: BAV1105.
  2,3,2'3'-Tetrakis(3-hydroxytetradecanoyl)-D-glucosaminyl-1,6-beta-D-glucosamine 1,4'-bisphosphate => Deacyl-lipid IVA. 2,3,2'3'-Tetrakis(3-hydroxytetradecanoyl)-D-glucosaminyl-1,6-beta-D-glucosamine 1,4'-bisphosphate + H2O <=> Deacyl-lipid IVA + (R)-3-Hydroxymyristic acid (R12199, EC 3.1.1.-). Catalysed by lipid A 3-O-deacylase: BAV1105.
  Deacyl-lipid IVA => Deacyl-lipid IVB. Palmitoylphosphatidylcholine + Deacyl-lipid IVA <=> 2-Acyl-sn-glycero-3-phosphocholine + Deacyl-lipid IVB (R12200, EC 2.3.1.251). Catalysed by lipid IVA palmitoyltransferase: pagP.
  3-Deoxy-D-manno-octulosonyl-lipid IV(A) => 4-O-Phospho-alpha-Kdo-(2->6)-lipid IVA. 3-Deoxy-D-manno-octulosonyl-lipid IV(A) + ATP <=> 4-O-Phospho-alpha-Kdo-(2->6)-lipid IVA + ADP (R09767, EC 2.7.1.166). Catalysed by 3-deoxy-D-manno-octulosonic acid kinase: BAV2255.
  KDO2-lipid A => KDO2-lipid A 1-(2-aminoethyl diphosphate). Phosphatidylethanolamine + KDO2-lipid A <=> Diacylglycerol + KDO2-lipid A 1-(2-aminoethyl diphosphate) (R11555, EC 2.7.8.43). Catalysed by lipid A ethanolaminephosphotransferase: BAV0468.
  KDO2-lipid A 1-(2-aminoethyl diphosphate) => KDO2-lipid A 1,4'-bis(2-aminoethyl diphosphate). Phosphatidylethanolamine + KDO2-lipid A 1-(2-aminoethyl diphosphate) <=> Diacylglycerol + KDO2-lipid A 1,4'-bis(2-aminoethyl diphosphate) (R11557, EC 2.7.8.43). Catalysed by lipid A ethanolaminephosphotransferase: BAV0468.
  KDO2-lipid A => (S)-2-Hydroxymyristate-modified lipid A. KDO2-lipid A + 2-Oxoglutarate + Oxygen <=> (S)-2-Hydroxymyristate-modified lipid A + Succinate + CO2 (R12210, EC 1.14.11.-). Catalysed by beta-hydroxylase: BAV0917, BAV2240.
  KDO2-lipid A => C16-KDO2-lipid A. Palmitoylphosphatidylcholine + KDO2-lipid A <=> 2-Acyl-sn-glycero-3-phosphocholine + C16-KDO2-lipid A (R12211, EC 2.3.1.251). Catalysed by lipid IVA palmitoyltransferase: pagP.
  Octadecanoyl-[acyl-carrier protein] + H. pylori KDO2-lipid IVA <=> Stearoyl-KDO2-lipid IVA + Acyl-carrier protein (R12193, EC 2.3.1.-). Catalysed by Kdo2-lipid IVA lauroyltransferase/acyltransferase: htrB1, htrB2.
  3-Deoxy-D-manno-octulosonyl-lipid IV(A) + CMP-3-deoxy-D-manno-octulosonate <=> Di[3-deoxy-D-manno-octulosonyl]-lipid IV(A) + CMP (R06285, EC 2.4.99.13). Catalysed by 3-deoxy-D-manno-octulosonic-acid transferase: waaA.

## Other genes on the map
  waaC (BAV0125): lipopolysaccharide heptosyltransferase-1 [K02841; EC 2.4.99.23]
  waaF (BAV2230): ADP-heptose--LPS heptosyltransferase II [K02843; EC 2.4.99.24]

## Compounds on the reference map, across all species
UDP-N-acetyl-alpha-D-glucosamine; Acyl-carrier protein; 3-Deoxy-D-manno-octulosonate; Octadecanoyl-[acyl-carrier protein]; CMP-3-deoxy-D-manno-octulosonate; UDP-2,3-bis(3-hydroxytetradecanoyl)glucosamine; UDP-3-O-(3-hydroxytetradecanoyl)-N-acetylglucosamine; Lipid X; 2,3,2'3'-Tetrakis(3-hydroxytetradecanoyl)-D-glucosaminyl-1,6-beta-D-glucosamine 1,4'-bisphosphate; Lipid A disaccharide; Dodecanoyl-[acyl-carrier protein]; Tetradecanoyl-[acp]; UDP-3-O-(3-hydroxytetradecanoyl)-D-glucosamine; 3-Deoxy-D-manno-octulosonyl-lipid IV(A); KDO2-lipid IVA; KDO2-lipid A; Lauroyl-KDO2-lipid IV(A); ADP-L-glycero-beta-D-manno-heptose; Undecaprenyl phosphate alpha-L-Ara4N; 4-O-Phospho-alpha-Kdo-(2->6)-lipid IVA; Lipid IIA; alpha-Kdo-(2->4)-alpha-Kdo-(2->6)-[4-P-L-Ara4N]-lipid A; (9Z)-Hexadec-9-enoyl-KDO2-lipid IV(A); KDO2-lipid A 1-diphosphate; PEtN-KDO2-lipid A; KDO2-lipid A 1-(2-aminoethyl diphosphate); KDO2-lipid A 1,4'-bis(2-aminoethyl diphosphate); Lipid IVB; Deacyl-lipid IVB; Deacyl-lipid IVA; H. pylori KDO2-lipid A; Palmitoleoyl-myristoyl-KDO2-lipid A; 3'-O-Deacylated KDO2-lipid A; C16-KDO2-lipid A; 1-Dephospho-KDO2-lipid A; 1-PEtN-KDO2-lipid A; 1-PEtN-KDO-lipid A; 4'-Dephosphorylated 1-PEtN-KDO-lipid A; H. pylori KDO-lipid A; Stearoyl-KDO2-lipid IVA; Lipid IIB; (S)-2-Hydroxymyristate-modified lipid A; H. pylori KDO2-lipid IVA

Name of this pathway: Lipopolysaccharide biosynthesis - Bordetella avium
KEGG pathway bav00540
Class: Metabolism > Glycan biosynthesis and metabolism

Lipopolysaccharide (LPS) is the major component of the outer membrane of Gram-negative bacteria consisting of three domains: a hydrophobic anchor called lipid A, a non-repeating core oligosaccharide (OS) and a repetitive glycan polymer called O-antigen or O-polysaccharide (O-PS). The enzymes for the biosynthesis of lipid A are well conserved among Gram-negative bacterial species. The core OS connecting lipid A with O-antigen is divided into inner and outer parts. Five core types, K-12 and R1-R4, are identified in Escherichia coli, with the common inner part composed of Kdo (ketodeoxyoctulosonic acid) and Hep (heptose) residues and the outer part made of various sugar residues. O-antigen is the most variable part used for serotyping of pathogenic Escherichia coli, where about 170 types are known. All three domains are involved in toxicity, pathogenicity, antimicrobial resistance and other activities.

## Related pathways
  Amino sugar and nucleotide sugar metabolism; Biosynthesis of various nucleotide sugars
